Organism: Heliomicrobium modesticaldum Ice1. Proteins placed by automatic annotation (unreviewed entries).

Sub-pathway: GDP-L-fucose from GDP-alpha-D-mannose
Step 2 of 2: GDP-L-fucose synthase (EC 1.1.1.271). Genes: fcl (HM1_1141, B0THJ5)
  GDP-beta-L-fucose + NADP(+) = GDP-4-dehydro-alpha-D-rhamnose + NADPH + H(+) [RHEA:18885]

Pathway: GDP-L-fucose biosynthesis via de novo pathway (nucleotide-sugar biosynthesis) in Heliomicrobium modesticaldum Ice1.
